One subsystem of EMBL GEMs Sphingobium lactosutens DS20, a genome-scale metabolic model of Sphingobium lactosutens DS20: 12 reactions and 17 genes.
The model file names no subsystems; reactions are grouped by the subsystem or pathway that their identifiers have in BiGG, VMH, KEGG or MetaCyc, so a group may be only a fragment of its pathway.

1. Acetate kinase, EC 2.7.2.15
   Acetate + ATP <-> Acetyl phosphate + ADP  (cytosol)
   Genes: WP_021225090.1 or WP_021227784.1

2. Phosphotransacetylase, EC 2.3.1.8
   Acetyl-CoA + Phosphate <-> Acetyl phosphate + CoA  (cytosol)
   Genes: WP_021227785.1

3. Acetyl-CoA synthetase, EC 6.2.1.1
   Acetate + ATP + CoA -> Acetyl-CoA + AMP + Diphosphate  (cytosol)
   Genes: WP_021226747.1

4. Acetaldehyde dehydrogenase (acetylating), EC 1.2.1.10
   Acetaldehyde + CoA + NAD+ <-> Acetyl-CoA + H+ + NADH  (cytosol)
   Genes: WP_021224682.1

5. Aldose reductase (acetol)
   Acetol + H+ + NADPH -> (S)-Propane-1,2-diol + NADP+  (cytosol)

6. D-Lactaldehyde NAD+ oxidoreductase (glutathione-formylating)
   Reduced glutathione + D-Lactaldehyde + NAD+ <-> H+ + (R)-S-Lactoylglutathione + NADH  (cytosol)
   Genes: WP_021226983.1 or WP_021228177.1

7. D-lactate dehydrogenase, EC 1.1.1.28
   D-Lactate + NAD+ <-> H+ + NADH + Pyruvate  (cytosol)
   Genes: WP_021227188.1 or WP_021227293.1 or WP_021227592.1

8. Pyruvate flavodoxin oxidoreductase, EC 1.2.7.-, 1.2.7.1
   CoA + H+ + Pyruvate + Flavodoxin (oxidized) - obsolete -> Acetyl-CoA + CO2 + Flavodoxin (reduced) - obsolete  (cytosol)
   Genes: WP_021226580.1 and WP_021228331.1

9. L LACD
   L-Lactate + 2 Ferricytochrome c -> Pyruvate + 2 Ferrocytochrome c C42H53FeN8O6S2  (cytosol)

10. Oxaloacetate decarboxylase, EC 4.1.1.3
   H+ + Oxaloacetate -> CO2 + Pyruvate  (cytosol)
   Genes: WP_040603576.1

11. Alcohol dehydrogenase  reverse rxn  acetaldehyde   ethanol, EC 1.1.1.71
   Acetaldehyde + H+ + NADH -> Ethanol + NAD+  (cytosol)
   Genes: WP_007683342.1 or WP_020818760.1

12. Alcohol dehydrogenase (ethanol), EC 1.1.1.71
   Ethanol + NAD+ <-> Acetaldehyde + H+ + NADH  (cytosol)
   Genes: WP_007683342.1 or WP_020818760.1 or WP_021227333.1 or WP_021227681.1 or WP_021228177.1

Genes: WP_021224682.1, WP_021225090.1, WP_021227784.1, WP_021226747.1, WP_007683342.1, WP_020818760.1, WP_021227333.1, WP_021227681.1, WP_021228177.1, WP_021226983.1, WP_021227188.1, WP_021227293.1, WP_021227592.1, WP_040603576.1, WP_021226580.1, WP_021228331.1, WP_021227785.1

Subsystem: Pyruvate metabolism